Oxidative phosphorylation in Epidermidibacterium keratini

Class: Energy metabolism. Proteins placed by automatic annotation (unreviewed entries).

Member: cytochrome-c oxidase (EC 7.1.1.9). Genes: ctaD (EK0264_03925, A0A7L4YJV8)
  4 Fe(II)-[cytochrome c] + O2 + 8 H(+)(in) = 4 Fe(III)-[cytochrome c] + 2 H2O + 4 H(+)(out) [RHEA:11436]
